Organism: Pseudobdellovibrio exovorus JSS. Proteins placed by automatic annotation (unreviewed entries).

Other members. Genes: A11Q_938 (M4VPU3)

Pathway: pyridoxal 5'-phosphate salvage (cofactor metabolism) in Pseudobdellovibrio exovorus JSS.
